Organism: Acinetobacter shaoyimingii. Proteins placed by automatic annotation (unreviewed entries).

Sub-pathway: CDP-diacylglycerol from sn-glycerol 3-phosphate
Step 1 of 3: glycerol-3-phosphate 1-O-acyltransferase (EC 2.3.1.15). Genes: plsB (G8E00_02040, A0A6G8RSM9)
  sn-glycerol 3-phosphate + an acyl-CoA = a 1-acyl-sn-glycero-3-phosphate + CoA [RHEA:15325]
Step 3 of 3: phosphatidate cytidylyltransferase (EC 2.7.7.41). Genes: G8E00_08655 (A0A6G8RVQ2)
  a 1,2-diacyl-sn-glycero-3-phosphate + CTP + H(+) = a CDP-1,2-diacyl-sn-glycerol + diphosphate [RHEA:16229]

Pathway: CDP-diacylglycerol biosynthesis (phospholipid metabolism) in Acinetobacter shaoyimingii.
